Biosynthesis of Lipoxins (LX)

Organism: Danio rerio
Source: Reactome R-DRE-2142700; GO: lipoxin biosynthetic process (GO:2001301)

Inferred computationally, by protein orthology, from the curated human pathway; names of forms and residue numbers follow that pathway's proteins.

PMID: 28827365, 16968948, 19244215

Parent pathway: Biosynthesis of specialized proresolving mediators (SPMs)

Steps, following the curated links (steps without a link are placed after those that make their inputs):

Step 1. 5S-HpETE is dehydrated to LTA4 by ALOX5
5S-HpETE -> LTA4 + H2O
Location: cytosol
Catalyst: ALOX5:ALOX5AP:LTC4S [nuclear envelope], oxidoreductase activity (active unit: p-S272-ALOX5 (alox5a)) (EC 1)
Where:
  LTA4 = leukotriene A4(1-)
  ALOX5:ALOX5AP:LTC4S = complex of p-S272-ALOX5:Ca2+:Fe2+, ALOX5AP trimer, LTC4S trimer
  p-S272-ALOX5:Ca2+:Fe2+ = complex of Fe2+, 2 Ca2+, p-S272-ALOX5 (alox5a)
  p-S272-ALOX5 (alox5a): with O-phospho-L-serine at 272
  ALOX5AP trimer = complex of 3 alox5ap
  LTC4S trimer = complex of 3 LTC4S
PMID: 3006030, 3164719, 3118366
Follows, from another pathway: Oxidation of arachidonic acid to 5-HpETE (in Synthesis of Leukotrienes (LT) and Eoxins (EX))
Leads on, in another pathway, to: LTA4 is converted to LTC4 by LTC4S (in Synthesis of Leukotrienes (LT) and Eoxins (EX)); LTA4 is hydrolyzed to LTB4 (in Synthesis of Leukotrienes (LT) and Eoxins (EX)); LTA4 is converted to EXA4 by ALOX15 (in Synthesis of Leukotrienes (LT) and Eoxins (EX))

Step 2. ALOX12 oxidises LTA4 to LXA4
2 LTA4 + O2 + 2 H2O -> 2 LXA4
Location: cytosol
Catalyst: ALOX12:Fe2+, oxidoreductase activity, acting on single donors with incorporation of molecular oxygen, incorporation of two atoms of oxygen (EC 1.13.11)
Where:
  LXA4 = lipoxin A4(1-)
  ALOX12:Fe2+ = complex of ALOX12, Fe2+
PMID: 3770188, 8250832, 2155925
Followed by: step 5

Step 3. ALOX12 oxidises LTA4 to LXB4
2 LTA4 + O2 + 2 H2O -> 2 LXB4
Location: cytosol
Catalyst: ALOX12:Fe2+, oxidoreductase activity, acting on single donors with incorporation of molecular oxygen, incorporation of two atoms of oxygen (EC 1.13.11)
Where:
  LXB4 = lipoxin B4(1-)
PMID: 3770188, 8250832, 2155925

Step 4. ALOX5 oxidises 15S-HpETE to LXA4/B4
2 15S-HpETE + O2 -> 2 LXA4/B4
Location: cytosol
Catalyst: ALOX5:ALOX5AP:LTC4S [nuclear envelope], oxidoreductase activity, acting on single donors with incorporation of molecular oxygen, incorporation of two atoms of oxygen (active unit: p-S272-ALOX5:Ca2+:Fe2+) (EC 1.13.11)
Where:
  LXA4/B4 = any of LXA4, LXB4
PMID: 3579953, 3770188, 6422933, 6089195
Follows, from another pathway: Arachidonate is oxidised to 15S-HpETE by ALOX15/15B (in Synthesis of 15-eicosatetraenoic acid derivatives)
Followed by: step 5

Step 5. LXA4 is oxidised to 15k-LXA4 by HPGD
LXA4 + NAD -> 15k-LXA4 + NADH + H+
Location: cytosol
Catalyst: HPGD dimer, 15-hydroxyprostaglandin dehydrogenase (NAD+) activity (EC 1.1.1.141)
Where:
  15k-LXA4 = 15-oxolipoxin A4(1-)
  HPGD dimer = complex of 2 HPGD
PMID: 10837478

Step 6. ALOX5 oxidises 15R-HETE to 15epi-LXA4/B4
15R-HETE + O2 -> 15epi-LXA4/B4
Location: cytosol
Catalyst: ALOX5:ALOX5AP:LTC4S [nuclear envelope], oxidoreductase activity, acting on single donors with incorporation of molecular oxygen, incorporation of two atoms of oxygen (active unit: p-S272-ALOX5:Ca2+:Fe2+) (EC 1.13.11)
Where:
  15epi-LXA4/B4 = any of 15epi-LXA4, 15epi-LXB4
  15epi-LXA4 = 6-epi-lipoxin A4
  15epi-LXB4 = 15-epi-lipoxin B4
PMID: 7568157
Follows, from another pathway: Arachidonate is oxidised to 15R-HETE by Acetyl-PTGS2 (in Synthesis of 15-eicosatetraenoic acid derivatives)

Members (5): alox12, alox5a, alox5ap, hpgd, ltc4s